Galactose metabolism in Syntrophotalea carbinolica DSM 2380

Class: Carbohydrate metabolism. Proteins placed by automatic annotation (unreviewed entries).

Member: UDP-glucose 4-epimerase (EC 5.1.3.2). Genes: galE-2 (Pcar_1807, Q3A3K9), galE-1 (Pcar_1804, Q3A3L2)
  UDP-alpha-D-glucose = UDP-alpha-D-galactose [RHEA:22168]
